A KEGG organism pathway
Organism: Thalassotalea nanhaiensis (Prokaryotes > Bacteria > other Gammaproteobacteria > Thalassotalea)
Projected from a reference pathway through KEGG orthologs, so not all of it need apply to this organism.
Only part of this genome's gene assignments is listed here.

## Genes
- mraY (RI845_16285): phospho-N-acetylmuramoyl-pentapeptide-transferase [K01000; EC 2.7.8.13]
- alr (RI845_09400): alanine racemase [K01775; EC 5.1.1.1]
- murF (RI845_16290): UDP-N-acetylmuramoyl-tripeptide--D-alanyl-D-alanine ligase [K01929; EC 6.3.2.10]
- murG (RI845_16270): UDP-N-acetylglucosamine--N-acetylmuramyl-(pentapeptide) pyrophosphoryl-undecaprenol N-acetylglucosamine transferase [K02563; EC 2.4.1.227]

This pathway is Vancomycin resistance - Thalassotalea nanhaiensis.
KEGG pathway tnn01502
Class: Human Diseases > Drug resistance: antimicrobial
